Molybdopterin biosynthesis in Cucurbita moschata

Class: Cofactor biosynthesis. Proteins placed by automatic annotation (unreviewed entries).

Member: molybdopterin synthase (EC 2.8.1.12). Genes: LOC111459270 (A0A6J1H1T2)
  2 [molybdopterin-synthase sulfur-carrier protein]-C-terminal-Gly-aminoethanethioate + cyclic pyranopterin phosphate + H2O = molybdopterin + 2 [molybdopterin-synthase sulfur-carrier protein]-C-terminal Gly-Gly + 2 H(+) [RHEA:26333]
Member: molybdopterin molybdotransferase (EC 2.10.1.1); molybdopterin adenylyltransferase (EC 2.7.7.75). Genes: LOC111461625 (A0A6J1H8X6)
  adenylyl-molybdopterin + molybdate = Mo-molybdopterin + AMP + H(+) [RHEA:35047]
  molybdopterin + ATP + H(+) = adenylyl-molybdopterin + diphosphate [RHEA:31331]
Member: molybdopterin-synthase adenylyltransferase (EC 2.7.7.80); molybdopterin synthase sulfurtransferase (EC 2.8.1.11). Genes: LOC111438631 (A0A6J1F1S4)
  [molybdopterin-synthase sulfur-carrier protein]-C-terminal Gly-Gly + ATP + H(+) = [molybdopterin-synthase sulfur-carrier protein]-C-terminal Gly-Gly-AMP + diphosphate [RHEA:43616]
  [molybdopterin-synthase sulfur-carrier protein]-C-terminal Gly-Gly-AMP + S-sulfanyl-L-cysteinyl-[cysteine desulfurase] + AH2 = [molybdopterin-synthase sulfur-carrier protein]-C-terminal-Gly-aminoethanethioate + L-cysteinyl-[cysteine desulfurase] + A + AMP + 2 H(+) [RHEA:48612]
Member: GTP 3',8-cyclase (EC 4.1.99.22). Genes: LOC111456451 (A0A6J1GRU6)
  GTP + AH2 + S-adenosyl-L-methionine = (8S)-3',8-cyclo-7,8-dihydroguanosine 5'-triphosphate + 5'-deoxyadenosine + L-methionine + A + H(+) [RHEA:49576]
Member: cyclic pyranopterin monophosphate synthase (EC 4.6.1.17). Genes: LOC111460849 (A0A6J1H6A9)
  (8S)-3',8-cyclo-7,8-dihydroguanosine 5'-triphosphate = cyclic pyranopterin phosphate + diphosphate [RHEA:49580]
Member: cyclic pyranopterin monophosphate synthase (EC 4.6.1.17); GTP 3',8-cyclase (EC 4.1.99.22). Genes: LOC111456451 (A0A6J1GQ39)
  (8S)-3',8-cyclo-7,8-dihydroguanosine 5'-triphosphate = cyclic pyranopterin phosphate + diphosphate [RHEA:49580]
  GTP + AH2 + S-adenosyl-L-methionine = (8S)-3',8-cyclo-7,8-dihydroguanosine 5'-triphosphate + 5'-deoxyadenosine + L-methionine + A + H(+) [RHEA:49576]
Other members. Genes: LOC111438870 (A0A6J1EWF4)
